Organism: Homo sapiens

Components:
1. CHI3L2 (Chitinase-3-like protein 2, UniProt Q15782)
2. TBC1D22B (TBC1 domain family member 22B, UniProt Q9NU19)

hu.MAP: huMAP3_05348.1
Evidence: machine learning method evidence used in automatic assertion (ECO:0008004)

Complex: Predicted complex CHI3L2-TBC1D22B
Complex Portal accession: CPX-21510